# Mismatch repair - Collimonas fungivorans
KEGG pathway cfu03430
Organism: Collimonas fungivorans (Prokaryotes > Bacteria > Betaproteobacteria > Collimonas)
Derived from the reference map by orthology, which does not show that the pathway is active here.
Class: Genetic Information Processing > Replication and repair

DNA mismatch repair (MMR) is a highly conserved biological pathway that plays a key role in maintaining genomic stability. MMR corrects DNA mismatches generated during DNA replication, thereby preventing mutations from becoming permanent in dividing cells. MMR also suppresses homologous recombination and was recently shown to play a role in DNA damage signaling. Defects in MMR are associated with genome-wide instability, predisposition to certain types of cancer including HNPCC, resistance to certain chemotherapeutic agents, and abnormalities in meiosis and sterility in mammalian systems. The Escherichia coli MMR pathway has been extensively studied and is well characterized. In E. coli, the mismatch-activated MutS-MutL-ATP complex licenses MutH to incise the nearest unmethylated GATC sequence. UvrD and an exonuclease generate a gap. This gap is filled by pol III and DNA ligase. The GATC sites are then methylated by Dam. Several human MMR proteins have been identified based on their homology to E. coli MMR proteins. These include human homologs of MutS and MutL. Although E. coli MutS and MutL proteins are homodimers, human MutS and MutL homologs are heterodimers. The role of hemimethylated dGATC sites as a signal for strand discrimination is not conserved from E. coli to human. Human MMR is presumed to be nick-directed in vivo, and is thought to discriminate daughter and template strands using a strand-specific nick.

Genes:
  mutS (CFU_1684): DNA mismatch repair protein MutS [K03555]
  mutL (CFU_3571): DNA mismatch repair protein MutL [K03572]
  uvrD (CFU_0722): ATP-dependent DNA helicase UvrD/PcrA [K03657; EC 5.6.2.4]
  sbcB (CFU_1141): Exodeoxyribonuclease I [K01141; EC 3.1.11.1]
  xseA (CFU_1216): Exodeoxyribonuclease VII large subunit [K03601; EC 3.1.11.6]
  xseB (CFU_0732): Exodeoxyribonuclease VII small subunit [K03602; EC 3.1.11.6]
  recJ (CFU_3113): Single-stranded-DNA-specific exonuclease recJ [K07462; EC 3.1.-.-]
  ssb (CFU_0475): Single-stranded DNA-binding protein [K03111]
  dnaE (CFU_1041): DNA polymerase III alpha subunit [K02337; EC 2.7.7.7]
  dnaN (CFU_0002): DNA polymerase III beta subunit [K02338; EC 2.7.7.7]
  dnaX (CFU_2813): DNA polymerase III subunits gamma and tau [K02343; EC 2.7.7.7]
  holA (CFU_3860): DNA polymerase III delta subunit [K02340; EC 2.7.7.7]
  holB (CFU_1820): DNA polymerase III, delta prime subunit [K02341; EC 2.7.7.7]
  dnaQ (CFU_1468): DNA polymerase III epsilon subunit [K02342; EC 2.7.7.7]
  holC (CFU_0905): putative DNA polymerase III, chi subunit [K02339; EC 2.7.7.7]
  lig (CFU_1295): DNA ligase [K01972; EC 6.5.1.2]
  CFU_1006: prophage PSPPH02, putative adenine modification methytransferase [K06223; EC 2.1.1.72]
